Marchantia polymorpha subsp. ruderalis Takaragaike-2
====================================================

Carbohydrate-active enzymes of this genome, by CAZy family (locus or protein name [GenBank protein]).
Taxonomy ID: 1480154
Lineage: cellular organisms; Eukaryota; Viridiplantae; Streptophyta; Streptophytina; Embryophyta; Marchantiophyta; Marchantiopsida; Marchantiidae; Marchantiales; Marchantiaceae; Marchantia; Marchantia polymorpha
Glycoside Hydrolases (GH) in 299 proteins; GlycosylTransferases (GT) in 258 proteins; Polysaccharide Lyases (PL) in 21 proteins; Carbohydrate Esterases (CE) in 21 proteins; Auxiliary Activitys (AA) in 17 proteins; Carbohydrate-Binding Modules (CBM) in 82 proteins

GH1
  MPTK2_5g05310 (Mpgh1.4) [BFI35014.1]
  MPTK2_2g17840 (Mpgh1.3) (fragment) [BFI28256.1]
  MPTK2_2g13770 (Mpgh1.1) [BFI27821.1]
  MPTK2_5g17440 (Mpgh1.5) [BFI36277.1]
  MPTK2_2g15680 (Mpgh1.2) [BFI28025.1]
GH2
  MPTK2_5g08290 [BFI35317.1]
  MPTK2_6g04460 [BFI37555.1]
GH3
  MPTK2_4g13470 (Mpgh3.3) [BFI33255.1]
  MPTK2_1g11940 (Mpgh3.1) [BFI24485.1]
  MPTK2_4g13480 (Mpgh3.4) [BFI33257.1]
  MPTK2_5g15680 (Mpgh3.6) [BFI36098.1]
  MPTK2_7g18370 (Mpgh3.8) [BFI41388.1]
  MPTK2_1g11940 (Mpgh3.1) [BFI24483.1]
  MPTK2_1g11940 (Mpgh3.1) [BFI24484.1]
  MPTK2_4g13470 (Mpgh3.3) (fragment) [BFI33256.1]
  MPTK2_7g18370 (Mpgh3.8) [BFI41389.1]
  MPTK2_2g23960 (Mpgh3.2) [BFI28883.1]
  MPTK2_2g08000 [BFI27206.1]
  MPTK2_5g21580 (Mpgh3.7) [BFI36741.1]
  MPTK2_4g13470 (Mpgh3.3) [BFI33254.1]
  MPTK2_5g02880 (Mpgh3.5) [BFI34755.1]
GH5
  MPTK2_8g14230 [BFI43018.1]
  MPTK2_2g02610 [BFI26627.1]
  MPTK2_2g01900 [BFI26554.1]
  MPTK2_8g06310 (fragment) [BFI42156.1]
  MPTK2_1g20450 [BFI25364.1]
  MPTK2_3g06760 (fragment) [BFI29865.1]
  MPTK2_8g13360 [BFI42938.1]
  MPTK2_2g10380 [BFI27460.1]
  MPTK2_8g13380 [BFI42940.1]
GH9
  MPTK2_1g24780 (Mpgh92) [BFI25833.1]
  MPTK2_2g26250 (Mpgh93) [BFI29126.1]
  MPTK2_8g17860 (Mpgh97) [BFI43374.1]
  MPTK2_8g00020 (Mpgh94) [BFI41541.1]
  MPTK2_1g20540 (Mpgh91) [BFI25374.1]
  MPTK2_8g03880 (Mpgh96) [BFI41916.1]
  MPTK2_8g03630 (Mpgh95) [BFI41892.1]
GH9+CBM49
  MPTK2_1g20540 (Mpgh91) [BFI25375.1]
GH13
  MPTK2_1g16240 [BFI24925.1]
  MPTK2_3g22820 [BFI31548.1]
  MPTK2_2g22120 [BFI28693.1]
  MPTK2_3g21170 (fragment) [BFI31384.1]
  MPTK2_1g24800 [BFI25835.1]
  MPTK2_4g22350 [BFI34259.1]
  MPTK2_2g22120 [BFI28692.1]
  MPTK2_1g16240 (fragment) [BFI24926.1]
GH14
  MPTK2_1g06910 [BFI23952.1]
  MPTK2_6g10190 (fragment) [BFI38213.1]
  MPTK2_5g02130 [BFI34673.1]
  MPTK2_5g02130 [BFI34671.1]
  MPTK2_4g04500 [BFI32296.1]
  MPTK2_5g02130 [BFI34672.1]
  MPTK2_1g06930 [BFI23953.1]
  MPTK2_8g10500 [BFI42639.1]
GH15
  MPTK2_3g24490 [BFI31711.1]
GH16
  MPTK2_1g13990 (Mpgh16.1) [BFI24683.1]
  MPTK2_5g15250 (Mpgh16.34) [BFI36056.1]
  MPTK2_6g11760 (Mpgh16.39) [BFI38372.1]
  MPTK2_2g22860 (Mpgh16.14) [BFI28766.1]
  MPTK2_3g20370 (Mpgh16.23) [BFI31298.1]
  MPTK2_8g18980 (Mpgh16.42) [BFI43495.1]
  MPTK2_5g15280 (Mpgh16.37) [BFI36059.1]
  MPTK2_5g16860 (Mpgh16.38) [BFI36216.1]
  MPTK2_2g02370 (Mpgh16.3) [BFI26602.1]
  MPTK2_3g10440 (Mpgh16.21) [BFI30255.1]
  MPTK2_3g20390 (Mpgh16.25) [BFI31300.1]
  MPTK2_3g10480 (fragment) [BFI30257.1]
  MPTK2_4g00670 (Mpgh16.28) (fragment) [BFI31898.1]
  MPTK2_5g07570 [BFI35243.1]
  MPTK2_2g17820 (Mpgh16.8) [BFI28254.1]
  MPTK2_3g10340 (Mpgh16.15) [BFI30243.1]
  MPTK2_4g00700 (Mpgh16.30) [BFI31900.1]
  MPTK2_3g22120 (Mpgh16.26) [BFI31476.1]
  MPTK2_2g21520 (Mpgh16.12) [BFI28634.1]
  MPTK2_2g22660 (Mpgh16.13) (fragment) [BFI28744.1]
  MPTK2_4g00680 (Mpgh16.29) (fragment) [BFI31899.1]
  MPTK2_3g10430 (Mpgh16.20) [BFI30254.1]
  MPTK2_3g10410 (Mpgh16.18) [BFI30252.1]
  MPTK2_8g10370 (Mpgh16.41) [BFI42626.1]
  MPTK2_3g20360 (Mpgh16.22) [BFI31297.1]
  MPTK2_3g10420 (Mpgh16.19) [BFI30253.1]
  MPTK2_4g00660 (Mpgh16.27) [BFI31897.1]
  MPTK2_7g16080 (Mpgh16.40) [BFI41131.1]
  MPTK2_5g08900 (Mpgh16.33) [BFI35377.1]
  MPTK2_2g17810 (Mpgh16.7) [BFI28253.1]
  MPTK2_3g10490 (fragment) [BFI30258.1]
  MPTK2_2g02380 (Mpgh16.4) [BFI26603.1]
  MPTK2_3g20380 (Mpgh16.24) [BFI31299.1]
  MPTK2_2g18360 (Mpgh16.10) [BFI28313.1]
  MPTK2_2g21490 (Mpgh16.11) [BFI28631.1]
  MPTK2_2g17770 (Mpgh16.5) [BFI28250.1]
  MPTK2_1g29530 (fragment) [BFI26313.1]
  MPTK2_1g20870 (Mpgh16.2) [BFI25412.1]
  MPTK2_4g01200 (Mpgh16.31) [BFI31952.1]
  MPTK2_3g10400 (Mpgh16.17) [BFI30251.1]
  MPTK2_4g90010P (fragment) [BFI31901.1]
  MPTK2_4g10000 (Mpgh16.32) [BFI32863.1]
  MPTK2_2g17780 (Mpgh16.6) [BFI28251.1]
  MPTK2_5g15270 (Mpgh16.36) [BFI36058.1]
  MPTK2_2g18350 (Mpgh16.9) [BFI28312.1]
  MPTK2_3g10390 (Mpgh16.16) [BFI30250.1]
  MPTK2_5g15260 (Mpgh16.35) [BFI36057.1]
GH17
  MPTK2_2g14720 (Mpgh17.10) [BFI27922.1]
  MPTK2_2g04000 (Mpgh17.3) [BFI26781.1]
  MPTK2_7g13180 (Mpgh17.25) [BFI40813.1]
  MPTK2_7g13160 (Mpgh17.23) (fragment) [BFI40805.1]
  MPTK2_2g14715 [BFI27921.1]
  MPTK2_7g13150 (Mpgh17.22) [BFI40799.1]
  MPTK2_2g12210 (Mpgh17.5) [BFI27658.1]
  MPTK2_7g13175 (fragment) [BFI40811.1]
  MPTK2_7g13080 (fragment) [BFI40810.1]
  MPTK2_2g12240 (Mpgh17.7) [BFI27662.1]
  MPTK2_6g09930 (Mpgh17.16) [BFI38183.1]
  MPTK2_2g12210 (Mpgh17.5) (fragment) [BFI27659.1]
  MPTK2_7g13110 (fragment) [BFI40804.1]
  MPTK2_2g12230 (Mpgh17.6) (fragment) [BFI27661.1]
  MPTK2_7g90020P (fragment) [BFI40806.1]
  MPTK2_7g13130 (Mpgh17.21) [BFI40802.1]
  MPTK2_7g13090 [BFI40807.1]
  MPTK2_7g13130 (Mpgh17.21) [BFI40801.1]
  MPTK2_2g12260 (Mpgh17.8) (fragment) [BFI27664.1]
  MPTK2_2g14740 (Mpgh17.11) [BFI27924.1]
  MPTK2_3g20680 (Mpgh17.13) [BFI31333.1]
  MPTK2_2g14550 (Mpgh17.9) [BFI27904.1]
  MPTK2_6g00360 (Mpgh17.15) [BFI37108.1]
  MPTK2_7g90030P (fragment) [BFI40808.1]
  MPTK2_7g13070 (Mpgh17.20) [BFI40798.1]
GH17+CBM43
  MPTK2_7g16830 (Mpgh17.26) [BFI41218.1]
  MPTK2_4g09090 (Mpgh17.14) [BFI32765.1]
  MPTK2_7g03940 (Mpgh17.19) [BFI39874.1]
  MPTK2_2g08760 (Mpgh17.4) [BFI27287.1]
  MPTK2_1g11180 (Mpgh17.1) [BFI24400.1]
  MPTK2_1g16260 (Mpgh17.2) [BFI24927.1]
  MPTK2_8g17420 (Mpgh17.27) [BFI43328.1]
  MPTK2_6g13240 (Mpgh17.17) [BFI38536.1]
  MPTK2_7g03930 (Mpgh17.18) [BFI39873.1]
GH18
  MPTK2_2g08740 (Mpgh18.4) [BFI27285.1]
  MPTK2_8g05790 (Mpgh18.8) [BFI42102.1]
  MPTK2_2g11480 (Mpgh18.5) [BFI27583.1]
  MPTK2_8g13520 (fragment) [BFI42953.1]
  MPTK2_2g03650 (Mpgh18.3) [BFI26742.1]
  MPTK2_2g01520 [BFI26521.1]
  MPTK2_1g22460 (Mpgh18.1) [BFI25594.1]
  MPTK2_2g01600 (Mpgh18.2) [BFI26525.1]
GH19
  MPTK2_5g02500 (fragment) [BFI34713.1]
  MPTK2_5g02480 (Mpgh19.11) [BFI34710.1]
  MPTK2_5g21830 (Mpgh19.14) [BFI36773.1]
  MPTK2_4g23630 (Mpgh19.9) (fragment) [BFI34383.1]
  MPTK2_5g02050 [BFI34663.1]
  MPTK2_7g04510 (Mpgh19.15) [BFI39931.1]
  MPTK2_5g02110 (Mpgh19.10) [BFI34669.1]
  MPTK2_5g02490 (Mpgh19.12) (fragment) [BFI34711.1]
  MPTK2_5g02110 (Mpgh19.10) [BFI34668.1]
  MPTK2_5g02500 (fragment) [BFI34712.1]
  MPTK2_2g21810 (Mpgh19.1) (fragment) [BFI28662.1]
  MPTK2_5g02510 (Mpgh19.13) [BFI34714.1]
GH20
  MPTK2_2g02170 [BFI26580.1]
  MPTK2_6g06940 [BFI37867.1]
GH27
  MPTK2_6g11360 [BFI38332.1]
  MPTK2_6g11360 [BFI38333.1]
  MPTK2_1g15360 [BFI24838.1]
  MPTK2_4g17760 [BFI33721.1]
GH28
  MPTK2_3g21120 (fragment) [BFI31379.1]
  MPTK2_7g13870 (Mpgh28.7) [BFI40887.1]
  MPTK2_6g15380 (Mpgh28.6) [BFI38779.1]
  MPTK2_3g10720 (Mpgh28.1) [BFI30286.1]
  MPTK2_7g13870 (Mpgh28.7) [BFI40888.1]
  MPTK2_3g21110 (Mpgh28.2) (fragment) [BFI31376.1]
  MPTK2_3g10720 (Mpgh28.1) [BFI30285.1]
  MPTK2_3g90240P (fragment) [BFI31378.1]
  MPTK2_3g21140 (Mpgh28.4) [BFI31381.1]
  MPTK2_4g05430 (Mpgh28.5) (fragment) [BFI32383.1]
  MPTK2_3g21130 (Mpgh28.3) (fragment) [BFI31380.1]
GH29
  MPTK2_5g23390 [BFI36945.1]
GH29+CBMnc
  MPTK2_3g10900 (fragment) [BFI30305.1]
GH30
  MPTK2_3g25450 [BFI31827.1]
GH31
  MPTK2_8g10240 (Mpgh31.8) [BFI42613.1]
  MPTK2_6g12460 (fragment) [BFI38449.1]
  MPTK2_8g10230 (Mpgh31.7) [BFI42612.1]
  MPTK2_6g12330 (Mpgh31.2) [BFI38437.1]
  MPTK2_8g06680 (Mpgh31.6) [BFI42197.1]
  MPTK2_5g02330 (Mpgh31.1) [BFI34693.1]
  MPTK2_8g01600 (Mpgh31.5) [BFI41685.1]
  MPTK2_6g12380 (Mpgh31.4) (fragment) [BFI38439.1]
  MPTK2_6g12330 (Mpgh31.2) [BFI38436.1]
  MPTK2_6g12470 (fragment) [BFI38450.1]
GH32
  MPTK2_7g01300 [BFI39591.1]
  MPTK2_4g16290 [BFI33566.1]
  MPTK2_7g02630 [BFI39730.1]
GH33
  MPTK2_4g02550 [BFI32084.1]
  MPTK2_4g02550 (fragment) [BFI32085.1]
GH35
  MPTK2_1g02660 (Mpgh35.1) [BFI23498.1]
  MPTK2_2g15660 (Mpgh35.2) [BFI28022.1]
  MPTK2_1g02660 (Mpgh35.1) [BFI23499.1]
  MPTK2_4g01390 (Mpgh35.3) [BFI31971.1]
  MPTK2_2g15660 (Mpgh35.2) [BFI28021.1]
  MPTK2_2g15660 (Mpgh35.2) (fragment) [BFI28023.1]
  MPTK2_5g19950 (Mpgh35.4) [BFI36555.1]
GH36
  MPTK2_3g19770 [BFI31239.1]
GH37
  MPTK2_1g10930 [BFI24373.1]
  MPTK2_2g20040 [BFI28493.1]
GH38
  MPTK2_4g13950 (Mpgh38.1) [BFI33307.1]
  MPTK2_6g09110 (Mpgh38.3) [BFI38094.1]
  MPTK2_6g08660 (Mpgh38.2) [BFI38050.1]
  MPTK2_4g13950 (Mpgh38.1) (fragment) [BFI33308.1]
GH43
  MPTK2_5g20130 [BFI36583.1]
GH46
  MPTK2_4g12090 [BFI33078.1]
  MPTK2_4g10530 [BFI32920.1]
GH47
  MPTK2_1g05980 [BFI23855.1]
  MPTK2_5g24560 [BFI37069.1]
  MPTK2_1g02830 [BFI23517.1]
  MPTK2_1g02830 (fragment) [BFI23518.1]
  MPTK2_2g24820 [BFI28981.1]
  MPTK2_2g24820 (fragment) [BFI28982.1]
GH51
  MPTK2_7g17770 (Mpgh51.1) [BFI41318.1]
GH63
  MPTK2_7g00130 [BFI39476.1]
  MPTK2_2g25120 [BFI29019.1]
  MPTK2_5g15150 [BFI36047.1]
  MPTK2_4g07950 [BFI32654.1]
  MPTK2_4g07950 [BFI32655.1]
  MPTK2_4g07950 (fragment) [BFI32656.1]
GH71
  MPTK2_4g01010 [BFI31933.1]
GH77
  MPTK2_3g00810 [BFI29262.1]
GH79
  MPTK2_7g02880 [BFI39755.1]
  MPTK2_6g11020 [BFI38299.1]
  MPTK2_7g02860 [BFI39754.1]
  MPTK2_7g02870 [BFI39756.1]
GH81
  MPTK2_6g15680 [BFI38811.1]
  MPTK2_3g21690 [BFI31432.1]
GH85
  MPTK2_5g18580 (fragment) [BFI36405.1]
  MPTK2_5g18580 (fragment) [BFI36404.1]
GH89
  MPTK2_6g16860 [BFI38935.1]
GH95
  MPTK2_4g07540 [BFI32608.1]
GH100
  MPTK2_4g15270 [BFI33462.1]
  MPTK2_7g01660 [BFI39628.1]
  MPTK2_3g02080 [BFI29392.1]
  MPTK2_2g25990 [BFI29108.1]
GH103
  MPTK2_8g18030 [BFI43389.1]
GH105
  MPTK2_3g19320 [BFI31192.1]
GH116
  MPTK2_4g03610 [BFI32194.1]
  MPTK2_4g03610 (fragment) [BFI32193.1]
GH123
  MPTK2_2g07890 [BFI27195.1]
GH135
  MPTK2_1g22260 [BFI25574.1]
  MPTK2_1g23210 [BFI25669.1]
  MPTK2_2g01560 (fragment) [BFI26517.1]
  MPTK2_2g18160 [BFI28289.1]
GH146
  MPTK2_4g12820 [BFI33159.1]
  MPTK2_4g12820 [BFI33158.1]
GH152
  MPTK2_6g06427 (fragment) [BFI37784.1]
  MPTK2_6g06442 (fragment) [BFI37808.1]
  MPTK2_1g15130 (Mppr5A) [BFI24818.1]
  MPTK2_6g06448 (fragment) [BFI37815.1]
  MPTK2_6g90170P (fragment) [BFI37796.1]
  MPTK2_2g24470 (Mppr5B) [BFI28942.1]
  MPTK2_2g01690 [BFI26534.1]
  MPTK2_2g24450 [BFI28939.1]
  MPTK2_6g06424 (fragment) [BFI37780.1]
  MPTK2_2g13860 (fragment) [BFI27831.1]
  MPTK2_6g06390 (fragment) [BFI37772.1]
  MPTK2_6g06438 (fragment) [BFI37804.1]
  MPTK2_2g10430 (fragment) [BFI27465.1]
  MPTK2_2g24450 (fragment) [BFI28940.1]
  MPTK2_6g06422 (fragment) [BFI37776.1]
  MPTK2_6g06320 (fragment) [BFI37766.1]
  MPTK2_2g13890 (fragment) [BFI27834.1]
  MPTK2_2g13870 (fragment) [BFI27832.1]
  MPTK2_1g25360 (fragment) [BFI25889.1]
  MPTK2_6g06434 (fragment) [BFI37792.1]
  MPTK2_6g06431 (fragment) [BFI37788.1]
  MPTK2_6g06550 (fragment) [BFI37817.1]
  MPTK2_6g06310 (fragment) [BFI37765.1]
  MPTK2_6g06445 (fragment) [BFI37811.1]
  MPTK2_6g90200P (fragment) [BFI37800.1]
GH171
  MPTK2_7g12730 [BFI40760.1]
GH188
  MPTK2_2g21710 [BFI28649.1]
GHnc
  MPTK2_7g18020 (fragment) [BFI41348.1]
  MPTK2_8g12060 [BFI42804.1]
  MPTK2_7g18020 [BFI41347.1]
GT1
  MPTK2_8g07090 [BFI42238.1]
  MPTK2_2g21770 (Mpugt9) [BFI28659.1]
  MPTK2_2g24650 (Mpugt12) [BFI28961.1]
  MPTK2_2g13090 (Mpugt1) (fragment) [BFI27749.1]
  MPTK2_6g15870 (Mpugt27) [BFI38832.1]
  MPTK2_2g24650 (Mpugt12) (fragment) [BFI28962.1]
  MPTK2_8g04763 (fragment) [BFI42000.1]
  MPTK2_4g19140 (fragment) [BFI33862.1]
  MPTK2_3g03440 (Mpugt14) [BFI29538.1]
  MPTK2_7g01270 (Mpugt31) [BFI39589.1]
  MPTK2_2g16640 (Mpugt6) (fragment) [BFI28137.1]
  MPTK2_2g15040 (Mpugt4) [BFI27954.1]
  MPTK2_5g16980 (Mpugt23) [BFI36233.1]
  MPTK2_2g20480 (Mpugt7) [BFI28534.1]
  MPTK2_8g01930 (Mpugt33) [BFI41721.1]
  MPTK2_5g20210 (Mpugt24) [BFI36590.1]
  MPTK2_4g20020 (Mpugt22) [BFI34008.1]
  MPTK2_8g06040 (Mpugt34) [BFI42127.1]
  MPTK2_2g16633 (Mpugt38) [BFI28134.1]
  MPTK2_3g20540 (Mpugt15) [BFI31317.1]
  MPTK2_4g16850 (Mpugt18) [BFI33625.1]
  MPTK2_6g15880 (Mpugt28) [BFI38833.1]
  MPTK2_2g22830 (Mpugt80) [BFI28763.1]
  MPTK2_4g19080 (Mpugt21) (fragment) [BFI33855.1]
  MPTK2_8g12850 [BFI42886.1]
  MPTK2_3g24270 (fragment) [BFI31736.1]
  MPTK2_4g06970 (Mpugt17) [BFI32556.1]
  MPTK2_7g18730 (Mpugt32) [BFI41427.1]
  MPTK2_6g20490 (Mpugt30) [BFI39352.1]
  MPTK2_2g21470 (Mpugt8) (fragment) [BFI28629.1]
  MPTK2_8g04960 (fragment) [BFI41996.1]
  MPTK2_2g24635 [BFI28959.1]
  MPTK2_2g21470 (Mpugt8) (fragment) [BFI28628.1]
  MPTK2_2g23900 (Mpugt11) [BFI28878.1]
  MPTK2_2g23890 (Mpugt10) [BFI28877.1]
  MPTK2_8g10910 (Mpugt36) [BFI42681.1]
  MPTK2_4g17000 (Mpugt20) [BFI33642.1]
  MPTK2_2g16630 (Mpugt5) [BFI28133.1]
  MPTK2_6g15860 (Mpugt26) [BFI38831.1]
  MPTK2_8g16750 (Mpugt37) [BFI43263.1]
  MPTK2_4g06960 (Mpugt16) (fragment) [BFI32555.1]
  MPTK2_6g13500 (Mpugt25) [BFI38561.1]
  MPTK2_3g17090 (MpudgT) [BFI30959.1]
  MPTK2_2g21470 (Mpugt8) [BFI28627.1]
  MPTK2_2g13210 (Mpugt3) [BFI27762.1]
  MPTK2_8g09770 (Mpugt35) [BFI42567.1]
  MPTK2_2g13180 (Mpugt2) [BFI27759.1]
  MPTK2_2g24660 (Mpugt13) [BFI28963.1]
  MPTK2_4g16860 (Mpugt19) [BFI33626.1]
GT2
  MPTK2_1g04270 [BFI23670.1]
  MPTK2_2g05640 (Mpcsld4) [BFI26950.1]
  MPTK2_5g24530 (Mpcsld7) [BFI37066.1]
  MPTK2_1g22770 (Mpcsld3) [BFI25627.1]
  MPTK2_2g05670 (Mpcsld5) [BFI26953.1]
  MPTK2_2g02440 (Mpcsld1) [BFI26609.1]
  MPTK2_5g10570 [BFI35556.1]
  MPTK2_8g17530 (Mpcsld10) [BFI43339.1]
  MPTK2_2g23530 (fragment) [BFI28839.1]
  MPTK2_7g07800 (Mpcsld9) [BFI40271.1]
  MPTK2_2g05660 (Mpcsld2) [BFI26952.1]
  MPTK2_2g07690 (Mpcsld6) [BFI27174.1]
  MPTK2_7g19140 [BFI41471.1]
  MPTK2_5g24550 (Mpcsld8) [BFI37068.1]
GT4
  MPTK2_6g15420 [BFI38782.1]
  MPTK2_8g14780 [BFI43078.1]
  MPTK2_8g13980 [BFI42995.1]
  MPTK2_1g17740 [BFI25085.1]
  MPTK2_2g16990 [BFI28169.1]
  MPTK2_1g09840 [BFI24252.1]
  MPTK2_2g10160 [BFI27431.1]
  MPTK2_2g16060 [BFI28076.1]
  MPTK2_1g05790 [BFI23832.1]
  MPTK2_3g02650 [BFI29451.1]
  MPTK2_5g12930 [BFI35813.1]
GT5
  MPTK2_2g08030 [BFI27209.1]
  MPTK2_1g14910 [BFI24794.1]
  MPTK2_1g23640 [BFI25715.1]
  MPTK2_1g23570 [BFI25707.1]
  MPTK2_3g25350 [BFI31818.1]
  MPTK2_4g16940 [BFI33637.1]
  MPTK2_1g14910 [BFI24793.1]
GT8
  MPTK2_7g13550 (Mpgt8.12) [BFI40855.1]
  MPTK2_1g08450 (Mpgt8.2) [BFI24113.1]
  MPTK2_1g29030 (Mpgt8.4) [BFI26264.1]
  MPTK2_1g02740 (Mpgt8.1) [BFI23508.1]
  MPTK2_4g03950 (Mpgt8.9) (fragment) [BFI32228.1]
  MPTK2_4g01290 (Mpgt8.8) [BFI31962.1]
  MPTK2_2g19350 (Mpgt8.6) [BFI28422.1]
  MPTK2_1g23600 (Mpgt8.3) [BFI25710.1]
  MPTK2_7g11820 (Mpgt8.11) [BFI40667.1]
  MPTK2_3g04920 (Mpgt8.7) [BFI29690.1]
  MPTK2_4g08210 (Mpgt8.10) [BFI32676.1]
GT10
  MPTK2_4g19010 [BFI33847.1]
  MPTK2_1g20750 [BFI25398.1]
GT13
  MPTK2_4g17670 [BFI33712.1]
GT14
  MPTK2_2g18000 [BFI28272.1]
GT16
  MPTK2_5g08020 [BFI35287.1]
GT17
  MPTK2_6g06460 [BFI37827.1]
GT19
  MPTK2_7g04370 [BFI39916.1]
  MPTK2_3g00350 (fragment) [BFI29219.1]
GT20
  MPTK2_2g19050 [BFI28395.1]
  MPTK2_7g10370 [BFI40519.1]
  MPTK2_6g15910 [BFI38836.1]
  MPTK2_6g15910 [BFI38837.1]
GT21
  MPTK2_2g15390 [BFI27988.1]
GT22
  MPTK2_6g12560 [BFI38460.1]
  MPTK2_6g09400 [BFI38124.1]
  MPTK2_4g03740 [BFI32208.1]
GT24
  MPTK2_7g09620 [BFI40446.1]
GT28
  MPTK2_1g12110 (MpmurG) [BFI24501.1]
  MPTK2_2g10950 (MpmgdG) (fragment) [BFI27524.1]
  MPTK2_1g12110 (MpmurG) (fragment) [BFI24502.1]
  MPTK2_2g10950 (MpmgdG) [BFI27523.1]
GT29
  MPTK2_1g03590 (Mpgt29.1) [BFI23606.1]
  MPTK2_2g00070 (Mpgt29.3) [BFI26359.1]
  MPTK2_5g13750 (Mpgt29.4) [BFI35898.1]
  MPTK2_1g19260 (Mpgt29.2) [BFI25240.1]
GT30
  MPTK2_1g26690 [BFI26025.1]
GT31
  MPTK2_1g04220 [BFI23667.1]
  MPTK2_3g08250 [BFI30017.1]
  MPTK2_3g19230 [BFI31183.1]
  MPTK2_6g09960 [BFI38187.1]
  MPTK2_7g17500 [BFI41290.1]
  MPTK2_7g13990 (fragment) [BFI40900.1]
  MPTK2_3g01500 [BFI29339.1]
  MPTK2_8g03480 [BFI41878.1]
GT32
  MPTK2_6g20100 [BFI39311.1]
  MPTK2_2g00440 [BFI26401.1]
  MPTK2_6g20100 [BFI39310.1]
GT33
  MPTK2_4g20110 (fragment) [BFI34015.1]
GT34
  MPTK2_2g00460 (Mpgt34.1) [BFI26404.1]
  MPTK2_3g22310 (Mpgt34.8) [BFI31495.1]
  MPTK2_8g11830 (Mpgt34.12) [BFI42784.1]
  MPTK2_5g04120 (Mpgt34.11) (fragment) [BFI34885.1]
  MPTK2_4g09580 (Mpgt34.10) [BFI32822.1]
  MPTK2_3g11650 (Mpgt34.7) (fragment) [BFI30383.1]
  MPTK2_3g03490 (Mpgt34.5) [BFI29545.1]
  MPTK2_2g07920 (Mpgt34.2) [BFI27198.1]
  MPTK2_2g18730 (Mpgt34.3) [BFI28367.1]
  MPTK2_3g03520 (Mpgt34.6) [BFI29548.1]
GT34+GT34
  MPTK2_3g22350 (Mpgt34.9) [BFI31499.1]
GT35
  MPTK2_3g02670 [BFI29453.1]
  MPTK2_1g09490 [BFI24220.1]
  MPTK2_6g18970 [BFI39176.1]
GT37
  MPTK2_4g10040 (Mpgt37.9) [BFI32868.1]
  MPTK2_2g18250 (Mpgt37.5) [BFI28298.1]
  MPTK2_7g11200 (Mpgt37.16) [BFI40603.1]
  MPTK2_6g02870 (Mpgt37.10) [BFI37389.1]
  MPTK2_2g06140 (Mpgt37.2) (fragment) [BFI27004.1]
  MPTK2_2g12440 (Mpgt37.3) [BFI27684.1]
  MPTK2_6g19640 (Mpgt37.12) [BFI39255.1]
  MPTK2_7g07400 (Mpgt37.15) [BFI40230.1]
  MPTK2_2g22100 (Mpgt37.8) [BFI28690.1]
  MPTK2_8g06690 (Mpgt37.18) [BFI42198.1]
  MPTK2_4g23180 [BFI34340.1]
  MPTK2_6g10590 (Mpgt37.11) [BFI38255.1]
  MPTK2_2g16920 (Mpgt37.4) [BFI28162.1]
  MPTK2_1g01370 (Mpgt37.1) [BFI23360.1]
  MPTK2_7g07390 (Mpgt37.14) [BFI40229.1]
  MPTK2_2g20270 (Mpgt37.6) [BFI28514.1]
  MPTK2_7g18170 (Mpgt37.17) [BFI41367.1]
  MPTK2_7g06430 (Mpgt37.13) [BFI40132.1]
  MPTK2_2g21110 (Mpgt37.7) [BFI28592.1]
GT41
  MPTK2_4g23440 (fragment) [BFI34363.1]
  MPTK2_6g04800 [BFI37593.1]
  MPTK2_4g23440 [BFI34362.1]
GT43
  MPTK2_1g02600 (Mpgt43.1) [BFI23492.1]
  MPTK2_3g14180 (Mpgt43.2) [BFI30640.1]
GT47
  MPTK2_1g26200 (Mpgt47.5) [BFI25973.1]
  MPTK2_7g09200 (Mpxut2) [BFI40404.1]
  MPTK2_3g13740 (Mpgt47.9) [BFI30596.1]
  MPTK2_5g02380 (Mpgt47.13) [BFI34698.1]
  MPTK2_4g19540 (Mpgt47.12) [BFI33899.1]
  MPTK2_8g00210 (Mpgt47.19) (fragment) [BFI41560.1]
  MPTK2_1g17370 (Mpgt47.4) [BFI25047.1]
  MPTK2_1g17340 (Mpgt47.3) (fragment) [BFI25044.1]
  MPTK2_3g24900 (Mpgt47.11) [BFI31773.1]
  MPTK2_5g17760 (Mpgt47.14) [BFI36312.1]
  MPTK2_3g11350 (Mpgt47.7) [BFI30352.1]
  MPTK2_3g21260 (Mpgt47.10) [BFI31391.1]
  MPTK2_1g12090 (Mpgt47.1) [BFI24500.1]
  MPTK2_6g07770 (Mpxut1) [BFI37953.1]
  MPTK2_3g13340 (Mpgt47.8) [BFI30553.1]
  MPTK2_6g05660 (Mpgt47.15) (fragment) [BFI37687.1]
  MPTK2_7g03580 (Mpgt47.17) (fragment) [BFI39840.1]
  MPTK2_3g05600 (Mpgt47.6) [BFI29757.1]
GT48
  MPTK2_3g24830 (Mpgt48.2) [BFI31766.1]
  MPTK2_4g17120 (Mpgt48.3) [BFI33655.1]
  MPTK2_2g04240 (Mpgt48.1) [BFI26808.1]
GT49
  MPTK2_5g11260 [BFI35630.1]
  MPTK2_7g05560 [BFI40038.1]
  MPTK2_7g02820 [BFI39750.1]
GT49+GT49
  MPTK2_3g25220 (fragment) [BFI31805.1]
GT50
  MPTK2_8g16130 [BFI43208.1]
GT51
  MPTK2_2g15600 (MppbP) [BFI28014.1]
GT57
  MPTK2_3g11420 [BFI30358.1]
  MPTK2_4g10220 (fragment) [BFI32888.1]
GT58
  MPTK2_8g00710 (fragment) [BFI41603.1]
GT59
  MPTK2_6g13680 [BFI38581.1]
GT61
  MPTK2_2g16650 (Mpgt61.3) [BFI28138.1]
  MPTK2_3g14550 (Mpgt61.5) (fragment) [BFI30678.1]
  MPTK2_3g00690 (Mpgt61.4) [BFI29247.1]
  MPTK2_6g07460 (Mpgt61.8) [BFI37926.1]
GT64
  MPTK2_1g20130 (Mpgt64.1) [BFI25327.1]
  MPTK2_3g05750 (Mpgt64.2) [BFI29771.1]
GT64+GT8+GT8
  MPTK2_2g12520 (Mpgt8.5) (fragment) [BFI27695.1]
GT66
  MPTK2_8g14010 [BFI42998.1]
  MPTK2_2g02300 [BFI26594.1]
GT75
  MPTK2_2g10790 (Mpc1-rgps.1) [BFI27506.1]
  MPTK2_2g10800 (Mpc1-rgps.2) [BFI27507.1]
  MPTK2_3g13670 [BFI30591.1]
GT76
  MPTK2_2g21540 [BFI28636.1]
GT77
  MPTK2_6g12540 (Mpgt77.4) [BFI38458.1]
  MPTK2_6g12540 (Mpgt77.4) [BFI38457.1]
  MPTK2_7g00150 (Mpgt77.5) [BFI39478.1]
  MPTK2_3g12220 (Mpgt77.3) [BFI30446.1]
  MPTK2_1g13560 (Mpgt77.1) [BFI24637.1]
GT78
  MPTK2_3g15460 [BFI30778.1]
GT92
  MPTK2_3g21560 (fragment) [BFI31417.1]
GT95
  MPTK2_3g24020 [BFI31681.1]
GT96+GT96
  MPTK2_1g12020 [BFI24493.1]
GT106
  MPTK2_3g11890 [BFI30410.1]
  MPTK2_1g13860 [BFI24672.1]
  MPTK2_7g11370 [BFI40620.1]
  MPTK2_4g16660 [BFI33606.1]
  MPTK2_1g00100 (Mprrt2) [BFI23227.1]
  MPTK2_2g08010 [BFI27207.1]
  MPTK2_1g10780 (Mprrt3) [BFI24359.1]
  MPTK2_2g05730 (Mprrt4) [BFI26958.1]
  MPTK2_7g00980 [BFI39562.1]
  MPTK2_4g02160 [BFI32049.1]
  MPTK2_1g15230 (Mprrt1) [BFI24827.1]
  MPTK2_1g25510 [BFI25903.1]
  MPTK2_7g11370 [BFI40621.1]
  MPTK2_3g11890 [BFI30409.1]
  MPTK2_3g16050 [BFI30846.1]
GT116
  MPTK2_1g27690 (Mpemb2756) [BFI26125.1]
  MPTK2_3g22290 (Mpsri3) [BFI31492.1]
  MPTK2_3g22290 (Mpsri3) [BFI31493.1]
  MPTK2_3g21840 [BFI31449.1]
GTnc
  MPTK2_1g21980 [BFI25539.1]
  MPTK2_5g20940 [BFI36669.1]
  MPTK2_4g14890 (Mpgt61.6) [BFI33420.1]
  MPTK2_3g00230 [BFI29208.1]
  MPTK2_8g00660 [BFI41598.1]
  MPTK2_5g21130 (Mpgt61.7) [BFI36690.1]
  MPTK2_2g21390 [BFI28619.1]
PL1
  MPTK2_2g24480 (Mppl1.2) [BFI28943.1]
  MPTK2_8g00770 (Mppl1.5) [BFI41608.1]
  MPTK2_8g10190 (Mppl1.6) [BFI42608.1]
  MPTK2_3g01650 (Mppl1.4) [BFI29356.1]
  MPTK2_3g01000 (Mppl1.3) [BFI29283.1]
  MPTK2_1g05940 (Mppl1.1) [BFI23847.1]
PL4
  MPTK2_7g03130 [BFI39783.1]
  MPTK2_7g11130 [BFI40595.1]
  MPTK2_5g23370 [BFI36943.1]
  MPTK2_2g13570 [BFI27799.1]
  MPTK2_7g11760 [BFI40658.1]
  MPTK2_2g13580 [BFI27800.1]
  MPTK2_2g13590 [BFI27802.1]
  MPTK2_3g03160 [BFI29509.1]
  MPTK2_5g23380 [BFI36944.1]
  MPTK2_5g20220 [BFI36591.1]
  MPTK2_2g13590 [BFI27801.1]
  MPTK2_3g03160 [BFI29508.1]
  MPTK2_7g05460 (fragment) [BFI40029.1]
  MPTK2_1g20790 [BFI25401.1]
PL20
  MPTK2_4g01700 [BFI32007.1]
CE4
  MPTK2_6g10660 [BFI38262.1]
CE8
  MPTK2_3g01170 (Mpce8.7) [BFI29322.1]
  MPTK2_2g19430 (Mpce8.5) [BFI28429.1]
  MPTK2_8g09330 (Mpce8.14) [BFI42487.1]
  MPTK2_8g00060 (Mpce8.13) [BFI41545.1]
  MPTK2_1g17560 (Mpce8.2) [BFI25067.1]
  MPTK2_1g17560 (Mpce8.2) [BFI25068.1]
  MPTK2_4g01190 (Mpce8.9) [BFI31951.1]
  MPTK2_1g00190 (Mpce8.1) [BFI23237.1]
  MPTK2_5g03920 (Mpce8.10) [BFI34868.1]
  MPTK2_2g22440 (Mpce8.6) [BFI28722.1]
  MPTK2_6g15150 (Mpce8.12) [BFI38754.1]
  MPTK2_2g01420 (Mpce8.3) [BFI26509.1]
  MPTK2_3g15910 (Mpce8.8) [BFI30836.1]
CE11
  MPTK2_8g03360 (fragment) [BFI41866.1]
  MPTK2_8g03360 [BFI41865.1]
CE13
  MPTK2_5g22840 (Mpce13.5) [BFI36883.1]
  MPTK2_3g22160 (Mpce13.2) [BFI31481.1]
  MPTK2_4g05670 (fragment) [BFI32407.1]
  MPTK2_3g13760 (Mpce13.1) [BFI30598.1]
AA1
  MPTK2_3g20310 [BFI31292.1]
AA2
  MPTK2_2g08960 (Mpapx2) [BFI27306.1]
  MPTK2_4g08890 (Mpapx1) [BFI32745.1]
  MPTK2_6g13320 (Mpapx5) [BFI38544.1]
AA3
  MPTK2_7g06950 (MphtH) [BFI40184.1]
AA5
  MPTK2_4g17900 [BFI33737.1]
  MPTK2_5g17340 [BFI36267.1]
  MPTK2_5g13680 [BFI35891.1]
  MPTK2_7g12570 [BFI40740.1]
  MPTK2_8g06750 [BFI42206.1]
  MPTK2_8g04560 [BFI41979.1]
AA6
  MPTK2_2g20020 [BFI28492.1]
  MPTK2_4g24060 [BFI34429.1]
AA12
  MPTK2_6g10030 [BFI38195.1]
AAnc
  MPTK2_5g07740 [BFI35260.1]
  MPTK2_8g06360 [BFI42161.1]
  MPTK2_1g23260 (Mppks/chs-like1) [BFI25674.1]
CBM18
  MPTK2_7g05920 [BFI40080.1]
  MPTK2_7g03010 [BFI39772.1]
  MPTK2_7g03030 [BFI39771.1]
  MPTK2_7g05420 [BFI40025.1]
CBM18+CBM18
  MPTK2_1g00210 (Mprlk-pelle_sd-2B) [BFI23239.1]
CBM18+CBM18+CBM18+CBM18
  MPTK2_7g16250 (Mprlk-pelle_sd-2b6) [BFI41152.1]
CBM18+CBM18+GH19
  MPTK2_4g20470 (Mpgh19.8) [BFI34049.1]
  MPTK2_4g20450 (Mpgh19.7) [BFI34047.1]
CBM18+CE4
  MPTK2_4g01050 [BFI31937.1]
CBM18+GH18
  MPTK2_5g12520 (Mpgh18.6) [BFI35766.1]
  MPTK2_5g17165 (Mpgh18.9) [BFI36250.1]
CBM18+GH19
  MPTK2_4g01780 (Mpgh19.4) [BFI32016.1]
  MPTK2_4g04430 (Mpgh19.5) [BFI32289.1]
  MPTK2_2g24410 (Mpgh19.2) [BFI28935.1]
  MPTK2_2g24440 (Mpgh19.3) [BFI28938.1]
  MPTK2_4g20440 (Mpgh19.6) [BFI34046.1]
CBM20
  MPTK2_1g16100 [BFI24910.1]
  MPTK2_1g09300 [BFI24199.1]
CBM20+CBM20+GH77
  MPTK2_4g12080 [BFI33077.1]
CBM25
  MPTK2_1g26860 [BFI26045.1]
  MPTK2_1g26860 [BFI26044.1]
CBM41+CBM48+GH13
  MPTK2_1g06190 [BFI23877.1]
CBM45+CBM45
  MPTK2_6g18200 [BFI39079.1]
CBM48
  MPTK2_1g06650 [BFI23927.1]
  MPTK2_7g03320 [BFI39812.1]
  MPTK2_1g21210 [BFI25448.1]
  MPTK2_4g23780 [BFI34401.1]
  MPTK2_2g09540 [BFI27367.1]
  MPTK2_1g25620 [BFI25914.1]
  MPTK2_7g16670 [BFI41203.1]
  MPTK2_6g09040 [BFI38087.1]
  MPTK2_7g16670 [BFI41202.1]
  MPTK2_4g23780 [BFI34400.1]
  MPTK2_4g23780 [BFI34398.1]
  MPTK2_7g00970 [BFI39561.1]
  MPTK2_4g23780 [BFI34399.1]
CBM48+GH13
  MPTK2_3g08480 [BFI30037.1]
  MPTK2_6g11070 [BFI38307.1]
  MPTK2_3g08480 [BFI30036.1]
  MPTK2_7g15230 [BFI41034.1]
  MPTK2_7g15230 [BFI41033.1]
  MPTK2_7g15230 [BFI41032.1]
  MPTK2_3g09040 [BFI30097.1]
CBM50
  MPTK2_4g02480 (Mprlk-pelle_lysm1) [BFI32077.1]
  MPTK2_6g12730 (Mpleα-like50) [BFI38475.1]
  MPTK2_6g08460 [BFI38027.1]
  MPTK2_2g20930 [BFI28575.1]
  MPTK2_3g21780 [BFI31442.1]
CBM50+CBM50
  MPTK2_8g11780 (Mprlk-pelle_lysm5) [BFI42779.1]
CBM50+CBM50+CBM50
  MPTK2_8g09720 [BFI42562.1]
  MPTK2_5g22430 (MplyP) [BFI36838.1]
  MPTK2_8g09720 [BFI42563.1]
CBM50+GH18
  MPTK2_5g16560 (Mpgh18.7) [BFI36185.1]
CBM50+GH22
  MPTK2_6g09090 [BFI38092.1]
CBM53+CBM53+CBM53+GT5
  MPTK2_2g20000 [BFI28490.1]
CBM92
  MPTK2_7g12150 [BFI40699.1]
CBM95+GT92
  MPTK2_6g19180 [BFI39199.1]
  MPTK2_7g09030 [BFI40389.1]
  MPTK2_2g14970 [BFI27946.1]
  MPTK2_4g09490 [BFI32813.1]
  MPTK2_1g18380 [BFI25153.1]
  MPTK2_4g07890 [BFI32648.1]
  MPTK2_1g18380 [BFI25152.1]
CBMnc
  MPTK2_2g06370 [BFI27029.1]
  MPTK2_2g06370 [BFI27028.1]
  MPTK2_7g15630 [BFI41083.1]
CBMnc+CBMnc
  MPTK2_8g07230 [BFI42251.1]
CBMnc+CBMnc+CBMnc+GH10
  MPTK2_6g05510 (Mpgh10) [BFI37670.1]
CBMnc+GT92
  MPTK2_6g19260 [BFI39209.1]
  MPTK2_5g04520 [BFI34931.1]